Thiamine biosynthesis in Intrasporangium calvum DSM 43043

Genome GCF_000184685.1 (Actinomycetota); 6 of 11 orthologous groups present.

- ThiC, 4-amino-2-methyl-5-hydroxymethylpyrimidine (HMP) synthase ThiC (COG0422; EC 4.1.99.17): INTCA_RS07075 (WP_013492230.1, 570 aa)
  5-amino-1-(5-phospho-beta-D-ribosyl)imidazole + S-adenosyl-L-methionine = 4-amino-2-methyl-5-(phosphooxymethyl)pyrimidine + CO + 5'-deoxyadenosine + formate + L-methionine + 3 H(+)
- ThiD, Hydroxymethylpyrimidine/phosphomethylpyrimidine kinase (COG0351; EC 2.7.1.49;EC 2.7.4.7): INTCA_RS07080 (WP_013492231.1, 312 aa)
  4-amino-5-hydroxymethyl-2-methylpyrimidine + ATP = 4-amino-2-methyl-5-(phosphooxymethyl)pyrimidine + ADP + H(+); 4-amino-2-methyl-5-(phosphooxymethyl)pyrimidine + ATP = 4-amino-2-methyl-5-(diphosphooxymethyl)pyrimidine + ADP
- ThiS, Sulfur carrier protein ThiS (COG2104): INTCA_RS07095 (WP_013492234.1, 66 aa)
- ThiE, Thiamine monophosphate synthase (COG0352; EC 2.5.1.3): INTCA_RS07105 (WP_013492236.1, 227 aa), INTCA_RS20105 (WP_218916291.1, 247 aa)
  (1) 2-[(2R,5Z)-2-carboxy-4-methylthiazol-5(2H)-ylidene]ethyl phosphate + 4-amino-2-methyl-5-(diphosphooxymethyl)pyrimidine + 2 H(+) = thiamine phosphate + CO2 + diphosphate. (2) 2-(2-carboxy-4-methylthiazol-5-yl)ethyl phosphate + 4-amino-2-methyl-5-(diphosphooxymethyl)pyrimidine + 2 H(+) = thiamine phosphate + CO2 + diphosphate. (3) 4-methyl-5-(2-phosphooxyethyl)-thiazole + 4-amino-2-methyl-5-(diphosphooxymethyl)pyrimidine + H(+) = thiamine phosphate + diphosphate
- ThiG, Thiazole synthase ThiGH, ThiG subunit (COG2022; EC 2.8.1.10): INTCA_RS07090 (WP_013492233.1, 274 aa)
  [ThiS sulfur-carrier protein]-C-terminal-Gly-aminoethanethioate + 2-iminoacetate + 1-deoxy-D-xylulose 5-phosphate = [ThiS sulfur-carrier protein]-C-terminal Gly-Gly + 2-[(2R,5Z)-2-carboxy-4-methylthiazol-5(2H)-ylidene]ethyl phosphate + 2 H2O + H(+)
- ThiL, Thiamine monophosphate kinase (COG0611; EC 2.7.4.16): INTCA_RS11760 (WP_013493143.1, 336 aa)
  thiamine phosphate + ATP = thiamine diphosphate + ADP
Not found in this genome: ThiI (COG0301), ThiH (COG1060), ThiM (COG2145), ThiN (COG1564), ThiR (COG1992)
